A KEGG organism pathway
Organism: Qipengyuania spongiae (Prokaryotes > Bacteria > Alphaproteobacteria > Qipengyuania)
Derived from the reference map by orthology, which does not show that the pathway is active here.

## Reactions
Propenoyl-CoA <=> 3-Hydroxypropionyl-CoA. 3-Hydroxypropionyl-CoA <=> Propenoyl-CoA + H2O (R03045, EC 4.2.1.17). Catalysed by enoyl-CoA hydratase: L1F33_13915.
3-Oxopropanoate => Acetyl-CoA. 3-Oxopropanoate + CoA + NAD+ <=> Acetyl-CoA + CO2 + NADH + H+ (R00705, EC 1.2.1.18, 1.2.1.27). Catalysed by malonate-semialdehyde dehydrogenase (acetylating) / methylmalonate-semialdehyde dehydrogenase: L1F33_13890.
3-Oxopropanoate => Acetyl-CoA. 3-Oxopropanoate + CoA + NADP+ <=> Acetyl-CoA + CO2 + NADPH + H+ (R00706, EC 1.2.1.18). Catalysed by malonate-semialdehyde dehydrogenase (acetylating) / methylmalonate-semialdehyde dehydrogenase: L1F33_13890.
beta-Alanine => Pantothenate. ATP + (R)-Pantoate + beta-Alanine <=> AMP + Diphosphate + Pantothenate (R02473, EC 6.3.2.1). Catalysed by pantoate--beta-alanine ligase: panC (L1F33_03795).
3-Aminopropanal => beta-Alanine. 3-Aminopropanal + NAD+ + H2O <=> beta-Alanine + NADH + H+ (R00904, EC 1.2.1.3). Catalysed by aldehyde dehydrogenase (NAD+): L1F33_00200.
4-Aminobutyraldehyde => 4-Aminobutanoate. 4-Aminobutyraldehyde + NAD+ + H2O <=> 4-Aminobutanoate + NADH + H+ (R02549, EC 1.2.1.3). Catalysed by aldehyde dehydrogenase (NAD+): L1F33_00200.

This pathway is beta-Alanine metabolism - Qipengyuania spongiae.
KEGG pathway qsp00410
Class: Metabolism > Metabolism of other amino acids
